Organism: Erigeron canadensis
Source: MapMan bin assignment (PLAZA 5.0)

Genes assigned to this bin (1):
- ECA236G1627

MapMan bin: RNA processing > pre-mRNA splicing > U6-associated LSm accessory ribonucleoprotein complex > component LSm5
Identifier: 16.2.3.5
Parent bin: RNA processing > pre-mRNA splicing > U6-associated LSm accessory ribonucleoprotein complex
